UMP biosynthesis via salvage pathway in Rudanella paleaurantiibacter

Class: Pyrimidine metabolism. Proteins placed by automatic annotation (unreviewed entries).

Other members. Genes: F5984_24910 (A0A7J5TSE4)
